EMBL GEMs Tetragenococcus muriaticus DSM 15685: Alternate Carbon Metabolism
Organism: Tetragenococcus muriaticus DSM 15685
64 reactions and 59 genes.
The model file names no subsystems; reactions are grouped by the subsystem or pathway that their identifiers have in BiGG, VMH, KEGG or MetaCyc, so a group may be only a fragment of its pathway.

- H+ + NADH + 2-Dehydro-D-gluconate => D-Gluconate + NAD+ in the cytosol. 2-dehydro-D-gluconate reductase (NADH), encoded by WP_028790389.1.
- ATP + D-Gluconate => 6-Phospho-D-gluconate + ADP + H+ in the cytosol. Gluconokinase (EC 2.7.1.12), encoded by WP_028790260.1.
- H+ + NADPH + 2-Dehydro-D-gluconate => D-Gluconate + NADP+ in the cytosol. 2-dehydro-D-gluconate reductase (NADPH) (EC 1.1.1.215), encoded by WP_028790389.1.
- 3-hydroxycinnamic acid + H+ + NADH + O2 => 2,3-dihydroxicinnamic acid + H2O + NAD+ in the cytosol. 3-hydroxycinnamate hydroxylase (EC 1.14.13.127), no gene assigned.
- 2,3-dihydroxicinnamic acid + O2 => H+ + 2-hydroxy-6-ketononatrienedioate in the cytosol. 2,3-dihydroxycinnamate 1,2-dioxygenase (EC 1.13.11.16), no gene assigned.
- H2O + 2-hydroxy-6-ketononatrienedioate => Fumarate + H+ + 2-Oxopent-4-enoate in the cytosol. 2-hydroxy-6-ketononotrienedioate hydrolase (EC 3.7.1.14), no gene assigned.
- H2O + 2-Oxopent-4-enoate => 4-Hydroxy-2-oxopentanoate in the cytosol. 2-oxopent-4-enoate hydratase (EC 4.2.1.80), encoded by WP_038027666.1.
- 4-Hydroxy-2-oxopentanoate => Acetaldehyde + Pyruvate in the cytosol. 4-hydroxy-2-oxopentanoate aldolase (EC 4.1.3.39), no gene assigned.
- 1,4-alpha-D-glucan => Maltohexaose in the cytosol. Alpha-amylase, encoded by WP_028790704.1.
- H2O + Maltohexaose => D-Glucose + Maltopentaose in the cytosol. Maltodextrin glucosidase (maltohexaose) (EC 3.2.1.20), encoded by WP_028790728.1.
- H2O + Maltopentaose => D-Glucose + Maltotetraose in the cytosol. Maltodextrin glucosidase (maltopentaose) (EC 3.2.1.74), encoded by WP_028790728.1.
- H2O + Maltotetraose => D-Glucose + Maltotriose in the cytosol. Maltodextrin glucosidase (maltotetraose), encoded by WP_028790728.1.
- H2O + Maltotriose => D-Glucose + Maltose in the cytosol. Maltodextrin glucosidase (maltotriose) (EC 3.2.1.20), encoded by WP_028790728.1.
- Arbutin 6-phosphate + H2O => D-Glucose 6-phosphate + Hydroquinone in the cytosol. Arbutin 6-phosphate glucohydrolase (EC 3.2.1.86), encoded by WP_028790171.1 or WP_028790567.1.
- D-Glucose 1-phosphate <=> D-Glucose 6-phosphate in the cytosol. Phosphoglucomutase (EC 5.4.2.5), encoded by WP_028789693.1 or WP_028790748.1 or WP_028790778.1 or WP_038023961.1 or WP_081675728.1.
- N-acetylmuramate 6-phosphate + H2O => N-Acetyl-D-glucosamine 6-phosphate + D-Lactate in the cytosol. N-acetylmuramate 6-phosphate hydrolase (EC 4.2.1.126), encoded by WP_028790750.1.
- N-Acetyl-D-glucosamine 6-phosphate + H2O => Acetate + D-Glucosamine 6-phosphate in the cytosol. N-acetylglucosamine-6-phosphate deacetylase (EC 3.5.1.25), encoded by WP_028789356.1.
- D-Glucosamine 6-phosphate + H2O => D-Fructose 6-phosphate + Ammonium in the cytosol. Glucosamine-6-phosphate deaminase (EC 3.5.99.6), encoded by WP_028791005.1 or WP_028791113.1.
- D-Fructose 6-phosphate + H2O => D-Fructose + Phosphate in the cytosol. D-fructose 6-phosphate phosphatase, encoded by WP_038022836.1.
- ATP + D-Fructose => ADP + D-Fructose 6-phosphate + H+ in the cytosol. Hexokinase (D-fructose:ATP) (EC 2.7.1.4), encoded by WP_028790479.1.
- D-Mannitol 1-phosphate + NAD+ <=> D-Fructose 6-phosphate + H+ + NADH in the cytosol. Mannitol-1-phosphate 5-dehydrogenase (EC 1.1.1.17), encoded by WP_028790016.1 or WP_028791112.1.
- D-Mannose 6-phosphate <=> D-Fructose 6-phosphate in the cytosol. Mannose-6-phosphate isomerase (EC 5.3.1.8), encoded by WP_028789882.1.
- N-Acetyl-D-mannosamine 6-phosphate <=> N-Acetyl-D-glucosamine 6-phosphate in the cytosol. N-acetylmannosamine 6-phosphate epimerase (EC 5.1.3.9), encoded by WP_028789734.1.
- Adenosine + H2O => Adenine + D-Ribose in the cytosol. Adenosine hydrolase (EC 3.2.2.8), encoded by WP_028789814.1.
- ATP + D-Ribose => ADP + H+ + Alpha-D-Ribose 5-phosphate in the cytosol. Ribokinase (EC 2.7.1.15), encoded by WP_028790183.1 or WP_028791052.1 or WP_081675716.1 or WP_081675766.1.
- Alpha-D-Ribose 1-phosphate <=> Alpha-D-Ribose 5-phosphate in the cytosol. Phosphopentomutase (EC 5.4.2, 5.4.2.2, 5.4.2.7), encoded by WP_028789719.1.
- H2O + Alpha-D-Ribose 5-phosphate => Phosphate + D-Ribose in the cytosol. Ribose 5-phosphate phosphatase, encoded by WP_038022836.1.
- Methanol + NAD+ <=> Formaldehyde + H+ + NADH in the cytosol. Alcohol dehydrogenase (methanol) (EC 1.1.1.244), encoded by WP_028789464.1.
- NAD+ + Butanol <=> Butanal + H+ + NADH in the cytosol. Alcohol dehydrogenase (butanol) (EC 1.1.1, 1.1.1.-), encoded by WP_028789727.1.
- Allantoate + 2 H+ + 2 H2O => CO2 + 2 Ammonium + (-)-Ureidoglycolate in the cytosol. Allantoate amidohydrolase (EC 3.5.3.9), encoded by WP_028789715.1.
- N-Acetyl-D-mannosamine + ATP => N-Acetyl-D-mannosamine 6-phosphate + ADP + H+ in the cytosol. N-acetyl-D-mannosamine kinase (EC 2.7.1.60), encoded by WP_028790235.1.
- D Arabinose <=> D-Ribulose in the cytosol. L-fucose isomerase (EC 5.3.1.3), encoded by WP_028790763.1.
- H2O + 6pgg c => D-Glucose 6-phosphate + D-Glucose in the cytosol. 6-phospho-beta-glucosidase, encoded by WP_028790171.1.
- Cytidine + H2O => Cytosine + D-Ribose in the cytosol. Cytidine hydrolase (EC 3.2.2.8), encoded by WP_028789814.1 or WP_028791046.1.
- ATP + Deoxyribose => 2-Deoxy-D-ribose 5-phosphate + ADP + H+ in the cytosol. Deoxyribokinase (EC 2.7.1.15), encoded by WP_028790183.1 or WP_028791052.1 or WP_081675716.1.
- 2-Deoxy-D-ribose 5-phosphate => Acetaldehyde + Glyceraldehyde 3-phosphate in the cytosol. Deoxyribose-phosphate aldolase (EC 4.1.2.4), encoded by WP_028789718.1 or WP_028791047.1.
- D-Tagatose 1,6-biphosphate <=> Dihydroxyacetone phosphate + Glyceraldehyde 3-phosphate in the cytosol. Tagatose-bisphosphate aldolase (EC 4.1.2.40), encoded by WP_028790295.1.
- Glycerol 3-phosphate + NADP+ <=> Dihydroxyacetone phosphate + H+ + NADPH in the cytosol. Glycerol-3-phosphate dehydrogenase (NADP) (EC 1.1.1.94), encoded by WP_028789817.1.
- 2-Deoxy-D-ribose 1-phosphate <=> 2-Deoxy-D-ribose 5-phosphate in the cytosol. Phosphopentomutase 2 (deoxyribose) (EC 5.4.2.7), encoded by WP_028789719.1.
- ATP + D-Fructose 1-phosphate => ADP + D-Fructose 1,6-bisphosphate + H+ in the cytosol. Fructose-1-phosphate kinase (EC 2.7.1.56), encoded by WP_028789423.1.
- (3S)-3-Hydroxyadipyl-CoA + NAD+ <=> H+ + NADH + 3-Oxoadipyl-CoA in the cytosol. 3-hydroxyadipyl-CoA dehydrogenase (NAD+) (EC 1.1.1.35), no gene assigned.
- H+ + Hydroxypyruvate + NADH => (R)-Glycerate + NAD+ in the cytosol. Hydroxypyruvate reductase (NADH) (EC 1.1.1.81), encoded by WP_028789465.1 or WP_028790389.1 or WP_028790825.1.
- Myo-Inositol + NADP+ <=> H+ + NADPH + 2-Inosose in the cytosol. Ketoinositol reductase, encoded by WP_028789358.1.
- H2O + Lactose => D-Galactose + D-Glucose in the periplasm. B-galactosidase (EC 3.2.1.23), encoded by WP_028790174.1.
- H2O + L-Lactaldehyde + NAD+ => 2 H+ + L-Lactate + NADH in the cytosol. Lactaldehyde dehydrogenase (EC 1.2.1.22), encoded by WP_028789727.1.
- H2O + Maltoheptaose => D-Glucose + Maltohexaose in the cytosol. Maltodextrin glucosidase (maltoheptaose) (EC 3.2.1.20), encoded by WP_028790728.1.
- Succinyl-CoA => (R)-Methylmalonyl-CoA in the cytosol. Methylmalonyl-CoA mutase (EC 5.4.99.2), encoded by WP_051176641.1.
- (R)-Methylmalonyl-CoA <=> (S)-Methylmalonyl-CoA in the cytosol. Methylmalonyl-CoA epimerase (EC 5.1.99.1), no gene assigned.
- 2-Oxobutanoate + CoA => Formate + Propanoyl-CoA in the cytosol. 2-Oxobutanoate formate lyase (EC 2.3.1.54), encoded by WP_028790311.1 or (WP_028790310.1 and WP_028790311.1) or (WP_028790779.1 and WP_038027688.1).
- Phosphate + Propanoyl-CoA => CoA + Propanoyl phosphate in the cytosol. Phosphate acetyltransferase (EC 2.3.1.8), encoded by WP_028790538.1.
- ADP + Propanoyl phosphate <=> ATP + Propionate (n-C3:0) in the cytosol. Propionate kinase (EC 2.7.2.15), encoded by WP_028790691.1.
- ATP + CoA + Propionate (n-C3:0) => ADP + Phosphate + Propanoyl-CoA in the cytosol. Acetate-CoA ligase (ADP-forming) (EC 6.2.1.13), no gene assigned.
- ATP + D-Tagatose 6-phosphate => ADP + H+ + D-Tagatose 1,6-biphosphate in the cytosol. Phosphofructokinase (EC 2.7.1.56), encoded by WP_028790060.1 or WP_028790294.1.
- 2-Phosphoglycolate + H2O => Glycolate + Phosphate in the cytosol. Phosphoglycolate phosphatase (EC 3.1.3.18), encoded by WP_028790114.1 or WP_028790738.1 or WP_038023961.1 or WP_081675746.1.
- D-Mannose 1-phosphate <=> D-Mannose 6-phosphate in the cytosol. Phosphomannomutase (EC 5.4.2.8), encoded by WP_028789831.1.
- ATP + Alpha-D-Ribose 1-phosphate => ADP + H+ + D-Ribose 1,5-bisphosphate in the cytosol. Ribose 1-phosphokinase, no gene assigned.
- ATP + D-Ribose 1,5-bisphosphate => ADP + 5-Phospho-alpha-D-ribose 1-diphosphate in the cytosol. Ribose-1,5-bisphosphokinase (EC 2.7.4.23), no gene assigned.
- H2O + Sucrose => D-Fructose + D-Glucose in the cytosol. Sucrose hydrolyzing enzyme (EC 3.2.1.48), encoded by WP_028790728.1.
- H2O + Alpha,alpha'-Trehalose 6-phosphate => D-Glucose 6-phosphate + D-Glucose in the cytosol. Trehalose-6-phosphate hydrolase (EC 3.2.1.93), encoded by WP_028790728.1.
- UDPglucose <=> UDPgalactose in the cytosol. UDPglucose 4-epimerase (EC 5.1.3.2), encoded by WP_028790651.1.
- H2O + Uridine => D-Ribose + Uracil in the cytosol. Uridine hydrolase (EC 3.2.2.3), encoded by WP_028789814.1 or WP_028791046.1.
- Glycerol 3-phosphate + H2O => Glycerol + Phosphate in the cytosol. Glycerol-3-phosphatase (EC 3.1.3.21), encoded by WP_038022836.1.
- Glycerol + NAD+ => Dihydroxyacetone + H+ + NADH in the cytosol. Glycerol dehydrogenase (EC 1.1.1.6), encoded by WP_051176775.1.
- ATP + Glycerol => ADP + Glycerol 3-phosphate + H+ in the cytosol. Glycerol kinase (EC 2.7.1.30), encoded by WP_028789916.1.